Cell cycle organisation > mitosis and meiosis > meiotic recombination > meiotic crossover > class II interference-insensitive crossover pathway > MUS81-independent pathway
Quercus lobata, MapMan bin assignment (PLAZA 5.0)

Identifier: 13.3.5.5.2.2
Parent bin: Cell cycle organisation > mitosis and meiosis > meiotic recombination > meiotic crossover > class II interference-insensitive crossover pathway
Child terms with annotated genes: Cell cycle organisation > mitosis and meiosis > meiotic recombination > meiotic crossover > class II interference-insensitive crossover pathway > MUS81-independent pathway > endonuclease (FAN1) (1); Cell cycle organisation > mitosis and meiosis > meiotic recombination > meiotic crossover > class II interference-insensitive crossover pathway > MUS81-independent pathway > crosslink repair helicase (HRQ1) (2)

Cell cycle organisation > mitosis and meiosis > meiotic recombination > meiotic crossover > class II interference-insensitive crossover pathway > MUS81-independent pathway > endonuclease (FAN1) (1):
- QL06p027729

Cell cycle organisation > mitosis and meiosis > meiotic recombination > meiotic crossover > class II interference-insensitive crossover pathway > MUS81-independent pathway > crosslink repair helicase (HRQ1) (2):
- LOC115963945 (UBQ, helicase-c and DEAD-like helicase domain-containing protein)
- QL01p024738
